NAD(+) biosynthesis in Micromonospora viridifaciens

Class: Cofactor biosynthesis. Proteins placed by automatic annotation (unreviewed entries).

Sub-pathway: iminoaspartate from L-aspartate (oxidase route)
Step 1 of 1: L-aspartate oxidase (EC 1.4.3.16). Genes: GA0074695_0714 (A0A1C4UQ19)
  L-aspartate + O2 = iminosuccinate + H2O2 [RHEA:25876]

Sub-pathway: nicotinate D-ribonucleotide from nicotinate
Step 1 of 1: nicotinate phosphoribosyltransferase (EC 6.3.4.21). Genes: GA0074695_4000 (A0A1C4Y9V5), GA0074695_5771 (A0A1C4ZKZ4)
  5-phospho-alpha-D-ribose 1-diphosphate + nicotinate + ATP + H2O = nicotinate beta-D-ribonucleotide + ADP + phosphate + diphosphate [RHEA:36163]

Sub-pathway: quinolinate from L-kynurenine
Step 1 of 3: kynurenine 3-monooxygenase (EC 1.14.13.9). Genes: kmo (GA0074695_1572, A0A1C4VLE9)
  L-kynurenine + NADPH + O2 + H(+) = 3-hydroxy-L-kynurenine + NADP(+) + H2O [RHEA:20545]
Step 2 of 3: kynureninase (EC 3.7.1.3). Genes: kynU (GA0074695_1571, A0A1C4VLX1), kynU (GA0074695_2756, A0A1C4WUD4)
  3-hydroxy-L-kynurenine + H2O = 3-hydroxyanthranilate + L-alanine + H(+) [RHEA:25143]
  L-kynurenine + H2O = anthranilate + L-alanine + H(+) [RHEA:16813]
Step 3 of 3: 3-hydroxyanthranilate 3,4-dioxygenase (EC 1.13.11.6). Genes: nbaC (GA0074695_1579, A0A1C4VLR4)
  3-hydroxyanthranilate + O2 = (2Z,4Z)-2-amino-3-carboxymuconate 6-semialdehyde [RHEA:17953]

Sub-pathway: quinolinate from iminoaspartate
Step 1 of 1: quinolinate synthase (EC 2.5.1.72). Genes: nadA (GA0074695_1945, A0A1C4VZ33)
  iminosuccinate + dihydroxyacetone phosphate = quinolinate + phosphate + 2 H2O + H(+) [RHEA:25888]

Sub-pathway: nicotinate D-ribonucleotide from quinolinate
Step 1 of 1: nicotinate-nucleotide diphosphorylase (carboxylating) (EC 2.4.2.19). Genes: GA0074695_0715 (A0A1C4UPX0)
  nicotinate beta-D-ribonucleotide + CO2 + diphosphate = quinolinate + 5-phospho-alpha-D-ribose 1-diphosphate + 2 H(+) [RHEA:12733]

Sub-pathway: deamido-NAD(+) from nicotinate D-ribonucleotide
Step 1 of 1: nicotinate-nucleotide adenylyltransferase (EC 2.7.7.18). Genes: nadD (GA0074695_1638, A0A1C4VNR6)
  nicotinate beta-D-ribonucleotide + ATP + H(+) = deamido-NAD(+) + diphosphate [RHEA:22860]

Sub-pathway: NAD(+) from deamido-NAD(+) (L-Gln route)
Step 1 of 1: NAD(+) synthase (glutamine-hydrolyzing) (EC 6.3.5.1). Genes: nadE (GA0074695_1868, A0A1C4VWG3)
  deamido-NAD(+) + L-glutamine + ATP + H2O = L-glutamate + AMP + diphosphate + NAD(+) + H(+) [RHEA:24384]

Sub-pathway: NAD(+) from deamido-NAD(+) (ammonia route)
Step 1 of 1: NAD(+) synthase (EC 6.3.1.5). Genes: nadE (GA0074695_1897, A0A1C4VXC3)
  deamido-NAD(+) + NH4(+) + ATP = AMP + diphosphate + NAD(+) + H(+) [RHEA:21188]
